MapMan bin: Phytohormone action > brassinosteroid > perception and signal transduction > protein kinase (BIN2)
Species: Punica granatum
Database: MapMan bin assignment (PLAZA 5.0)
Identifier: 11.3.2.3
Parent bin: Phytohormone action > brassinosteroid > perception and signal transduction

Genes assigned to this bin (2):
- PGR042G3049
- PGR142G4077
